Organism: Novosphingobium chloroacetimidivorans. Proteins placed by automatic annotation (unreviewed entries).

Sub-pathway: N(2)-acetyl-L-ornithine from L-glutamate
Step 1 of 4: amino-acid N-acetyltransferase (EC 2.3.1.1); glutamate N-acetyltransferase (EC 2.3.1.35). Genes: argJ (HNO88_003162, A0A7W7KC60)
  L-glutamate + acetyl-CoA = N-acetyl-L-glutamate + CoA + H(+) [RHEA:24292]
  N(2)-acetyl-L-ornithine + L-glutamate = N-acetyl-L-glutamate + L-ornithine [RHEA:15349]
Step 2 of 4: acetylglutamate kinase (EC 2.7.2.8). Genes: argB (HNO88_003403, A0A7W7KC18)
  N-acetyl-L-glutamate + ATP = N-acetyl-L-glutamyl 5-phosphate + ADP [RHEA:14629]
Step 3 of 4: N-acetyl-gamma-glutamyl-phosphate reductase (EC 1.2.1.38). Genes: argC (HNO88_000785, A0A7W7K8I0)
  N-acetyl-L-glutamate 5-semialdehyde + phosphate + NADP(+) = N-acetyl-L-glutamyl 5-phosphate + NADPH + H(+) [RHEA:21588]
Step 4 of 4: acetylornithine transaminase (EC 2.6.1.11). Genes: argD (HNO88_003373, A0A7W7KBZ9)
  N(2)-acetyl-L-ornithine + 2-oxoglutarate = N-acetyl-L-glutamate 5-semialdehyde + L-glutamate [RHEA:18049]

Sub-pathway: carbamoyl phosphate from bicarbonate
Step 1 of 1: carbamoyl-phosphate synthase (glutamine-hydrolyzing) (EC 6.3.5.5). Genes: carA (HNO88_000432, A0A7W7NVH6)
  hydrogencarbonate + L-glutamine + 2 ATP + H2O = carbamoyl phosphate + L-glutamate + 2 ADP + phosphate + 2 H(+) [RHEA:18633]
  L-glutamine + H2O = L-glutamate + NH4(+) [RHEA:15889]
Step 1 of 1: carbamoyl-phosphate synthase (glutamine-hydrolyzing) (EC 6.3.5.5); carbamoyl-phosphate synthase (ammonia) (EC 6.3.4.16). Genes: carB (HNO88_000429, A0A7W7K6G0)
  hydrogencarbonate + L-glutamine + 2 ATP + H2O = carbamoyl phosphate + L-glutamate + 2 ADP + phosphate + 2 H(+) [RHEA:18633]
  hydrogencarbonate + NH4(+) + 2 ATP = carbamoyl phosphate + 2 ADP + phosphate + 2 H(+) [RHEA:18029]

Sub-pathway: L-arginine from L-ornithine and carbamoyl phosphate
Step 2 of 3: argininosuccinate synthase (EC 6.3.4.5). Genes: argG (HNO88_000220, A0A7W7K7A8)
  L-citrulline + L-aspartate + ATP = 2-(N(omega)-L-arginino)succinate + AMP + diphosphate + H(+) [RHEA:10932]
Step 3 of 3: argininosuccinate lyase (EC 4.3.2.1). Genes: argH (HNO88_001772, A0A7W7K8Z6)
  2-(N(omega)-L-arginino)succinate = fumarate + L-arginine [RHEA:24020]

Pathway: L-arginine biosynthesis (amino-acid biosynthesis) in Novosphingobium chloroacetimidivorans.
